Fatty acid biosynthesis - Corynebacterium imitans
KEGG pathway cii00061
Organism: Corynebacterium imitans (Prokaryotes > Bacteria > Actinomycetota > Corynebacterium)
Derived from the reference map by orthology, which does not show that the pathway is active here.
Only part of this genome's gene assignments is listed here.
Class: Metabolism > Lipid metabolism

Fatty acid biosynthesis, elongation (module M00083, complete in this genome)
1. Acetyl-[acyl-carrier protein] + Malonyl-[acyl-carrier protein] => Acetoacetyl-[acp]. Acetyl-[acyl-carrier protein] + Malonyl-[acyl-carrier protein] <=> Acetoacetyl-[acp] + CO2 + Acyl-carrier protein (R04355, EC 2.3.1.-). Catalysed by fatty acid synthase, bacteria type: CIMIT_02655.
2. Acetoacetyl-[acp] <=> (3R)-3-Hydroxybutanoyl-[acyl-carrier protein]. (3R)-3-Hydroxybutanoyl-[acyl-carrier protein] + NADP+ <=> Acetoacetyl-[acp] + NADPH + H+ (R04533, EC 2.3.1.-). Catalysed by fatty acid synthase, bacteria type: CIMIT_02655.
3. (3R)-3-Hydroxybutanoyl-[acyl-carrier protein] <=> But-2-enoyl-[acyl-carrier protein]. (3R)-3-Hydroxybutanoyl-[acyl-carrier protein] <=> But-2-enoyl-[acyl-carrier protein] + H2O (R04428, EC 2.3.1.-). Catalysed by fatty acid synthase, bacteria type: CIMIT_02655.
4. But-2-enoyl-[acyl-carrier protein] <=> Butyryl-[acp]. Butyryl-[acp] + NAD+ <=> But-2-enoyl-[acyl-carrier protein] + NADH + H+ (R04429, EC 2.3.1.-). Catalysed by fatty acid synthase, bacteria type: CIMIT_02655.
5. Butyryl-[acp] + Malonyl-[acyl-carrier protein] => 3-Oxohexanoyl-[acp]. Butyryl-[acp] + Malonyl-[acyl-carrier protein] <=> 3-Oxohexanoyl-[acp] + CO2 + Acyl-carrier protein (R04952, EC 2.3.1.-). Catalysed by fatty acid synthase, bacteria type: CIMIT_02655.
6. 3-Oxohexanoyl-[acp] <=> (3R)-3-Hydroxyhexanoyl-[acyl-carrier protein]. (3R)-3-Hydroxyhexanoyl-[acyl-carrier protein] + NADP+ <=> 3-Oxohexanoyl-[acp] + NADPH + H+ (R04953, EC 2.3.1.-). Catalysed by fatty acid synthase, bacteria type: CIMIT_02655.
7. (3R)-3-Hydroxyhexanoyl-[acyl-carrier protein] <=> trans-Hex-2-enoyl-[acp]. (3R)-3-Hydroxyhexanoyl-[acyl-carrier protein] <=> trans-Hex-2-enoyl-[acp] + H2O (R04954, EC 2.3.1.-). Catalysed by fatty acid synthase, bacteria type: CIMIT_02655.
8. trans-Hex-2-enoyl-[acp] <=> Hexanoyl-[acp]. Hexanoyl-[acp] + NAD+ <=> trans-Hex-2-enoyl-[acp] + NADH + H+ (R04955, EC 2.3.1.-). Catalysed by fatty acid synthase, bacteria type: CIMIT_02655.
9. Hexanoyl-[acp] + Malonyl-[acyl-carrier protein] => 3-Oxooctanoyl-[acp]. Hexanoyl-[acp] + Malonyl-[acyl-carrier protein] <=> 3-Oxooctanoyl-[acp] + CO2 + Acyl-carrier protein (R04957, EC 2.3.1.-). Catalysed by fatty acid synthase, bacteria type: CIMIT_02655.
10. 3-Oxooctanoyl-[acp] <=> (3R)-3-Hydroxyoctanoyl-[acyl-carrier protein]. (3R)-3-Hydroxyoctanoyl-[acyl-carrier protein] + NADP+ <=> 3-Oxooctanoyl-[acp] + NADPH + H+ (R04536, EC 2.3.1.-). Catalysed by fatty acid synthase, bacteria type: CIMIT_02655.
11. (3R)-3-Hydroxyoctanoyl-[acyl-carrier protein] <=> trans-Oct-2-enoyl-[acp]. (3R)-3-Hydroxyoctanoyl-[acyl-carrier protein] <=> trans-Oct-2-enoyl-[acp] + H2O (R04537, EC 2.3.1.-). Catalysed by fatty acid synthase, bacteria type: CIMIT_02655.
12. trans-Oct-2-enoyl-[acp] <=> Octanoyl-[acp]. Octanoyl-[acp] + NAD+ <=> trans-Oct-2-enoyl-[acp] + NADH + H+ (R04958, EC 2.3.1.-). Catalysed by fatty acid synthase, bacteria type: CIMIT_02655.
13. Octanoyl-[acp] + Malonyl-[acyl-carrier protein] => 3-Oxodecanoyl-[acp]. Octanoyl-[acp] + Malonyl-[acyl-carrier protein] <=> 3-Oxodecanoyl-[acp] + CO2 + Acyl-carrier protein (R04960, EC 2.3.1.-). Catalysed by fatty acid synthase, bacteria type: CIMIT_02655.
14. 3-Oxodecanoyl-[acp] <=> (3R)-3-Hydroxydecanoyl-[acyl-carrier protein]. (3R)-3-Hydroxydecanoyl-[acyl-carrier protein] + NADP+ <=> 3-Oxodecanoyl-[acp] + NADPH (R04534, EC 2.3.1.-). Catalysed by fatty acid synthase, bacteria type: CIMIT_02655.
15. (3R)-3-Hydroxydecanoyl-[acyl-carrier protein] <=> trans-Dec-2-enoyl-[acp]. (3R)-3-Hydroxydecanoyl-[acyl-carrier protein] <=> trans-Dec-2-enoyl-[acp] + H2O (R04535, EC 2.3.1.-). Catalysed by fatty acid synthase, bacteria type: CIMIT_02655.
16. trans-Dec-2-enoyl-[acp] <=> Decanoyl-[acp]. Decanoyl-[acp] + NAD+ <=> trans-Dec-2-enoyl-[acp] + NADH + H+ (R04961, EC 2.3.1.-). Catalysed by fatty acid synthase, bacteria type: CIMIT_02655.
17. Decanoyl-[acp] + Malonyl-[acyl-carrier protein] => 3-Oxododecanoyl-[acp]. Decanoyl-[acp] + Malonyl-[acyl-carrier protein] <=> 3-Oxododecanoyl-[acp] + CO2 + Acyl-carrier protein (R04963, EC 2.3.1.-). Catalysed by fatty acid synthase, bacteria type: CIMIT_02655.
18. 3-Oxododecanoyl-[acp] <=> (3R)-3-Hydroxydodecanoyl-[acyl-carrier protein]. (3R)-3-Hydroxydodecanoyl-[acyl-carrier protein] + NADP+ <=> 3-Oxododecanoyl-[acp] + NADPH + H+ (R04964, EC 2.3.1.-). Catalysed by fatty acid synthase, bacteria type: CIMIT_02655.
19. (3R)-3-Hydroxydodecanoyl-[acyl-carrier protein] <=> trans-Dodec-2-enoyl-[acp]. (3R)-3-Hydroxydodecanoyl-[acyl-carrier protein] <=> trans-Dodec-2-enoyl-[acp] + H2O (R04965, EC 2.3.1.-). Catalysed by fatty acid synthase, bacteria type: CIMIT_02655.
20. trans-Dodec-2-enoyl-[acp] <=> Dodecanoyl-[acyl-carrier protein]. Dodecanoyl-[acyl-carrier protein] + NAD+ <=> trans-Dodec-2-enoyl-[acp] + NADH + H+ (R04724, EC 2.3.1.-). Catalysed by fatty acid synthase, bacteria type: CIMIT_02655.
21. Dodecanoyl-[acyl-carrier protein] + Malonyl-[acyl-carrier protein] => 3-Oxotetradecanoyl-[acp]. Dodecanoyl-[acyl-carrier protein] + Malonyl-[acyl-carrier protein] <=> 3-Oxotetradecanoyl-[acp] + CO2 + Acyl-carrier protein (R04726, EC 2.3.1.-). Catalysed by fatty acid synthase, bacteria type: CIMIT_02655.
22. 3-Oxotetradecanoyl-[acp] <=> (3R)-3-Hydroxytetradecanoyl-[acyl-carrier protein]. (3R)-3-Hydroxytetradecanoyl-[acyl-carrier protein] + NADP+ <=> 3-Oxotetradecanoyl-[acp] + NADPH + H+ (R04566, EC 2.3.1.-). Catalysed by fatty acid synthase, bacteria type: CIMIT_02655.
23. (3R)-3-Hydroxytetradecanoyl-[acyl-carrier protein] <=> trans-Tetradec-2-enoyl-[acp]. (3R)-3-Hydroxytetradecanoyl-[acyl-carrier protein] <=> trans-Tetradec-2-enoyl-[acp] + H2O (R04568, EC 2.3.1.-). Catalysed by fatty acid synthase, bacteria type: CIMIT_02655.
24. trans-Tetradec-2-enoyl-[acp] <=> Tetradecanoyl-[acp]. Tetradecanoyl-[acp] + NAD+ <=> trans-Tetradec-2-enoyl-[acp] + NADH + H+ (R04966, EC 2.3.1.-). Catalysed by fatty acid synthase, bacteria type: CIMIT_02655.
25. Tetradecanoyl-[acp] + Malonyl-[acyl-carrier protein] => 3-Oxohexadecanoyl-[acp]. Tetradecanoyl-[acp] + Malonyl-[acyl-carrier protein] <=> 3-Oxohexadecanoyl-[acp] + CO2 + Acyl-carrier protein (R04968, EC 2.3.1.-). Catalysed by fatty acid synthase, bacteria type: CIMIT_02655.
26. 3-Oxohexadecanoyl-[acp] <=> (3R)-3-Hydroxypalmitoyl-[acyl-carrier protein]. (3R)-3-Hydroxypalmitoyl-[acyl-carrier protein] + NADP+ <=> 3-Oxohexadecanoyl-[acp] + NADPH + H+ (R04543, EC 2.3.1.-). Catalysed by fatty acid synthase, bacteria type: CIMIT_02655.
27. (3R)-3-Hydroxypalmitoyl-[acyl-carrier protein] <=> trans-Hexadec-2-enoyl-[acp]. (3R)-3-Hydroxypalmitoyl-[acyl-carrier protein] <=> trans-Hexadec-2-enoyl-[acp] + H2O (R04544, EC 2.3.1.-). Catalysed by fatty acid synthase, bacteria type: CIMIT_02655.
28. trans-Hexadec-2-enoyl-[acp] <=> Hexadecanoyl-[acp]. Hexadecanoyl-[acp] + NAD+ <=> trans-Hexadec-2-enoyl-[acp] + NADH + H+ (R04969, EC 2.3.1.-). Catalysed by fatty acid synthase, bacteria type: CIMIT_02655.

Fatty acid biosynthesis, initiation (module M00082, partly present)
1. Acetyl-CoA <=> Malonyl-CoA. ATP + Acetyl-CoA + HCO3- <=> ADP + Orthophosphate + Malonyl-CoA (R00742, EC 6.4.1.2). Catalysed by acetyl-CoA carboxylase, biotin carboxylase subunit: CIMIT_03140; acetyl-CoA/propionyl-CoA/long-chain acyl-CoA carboxylase, biotin carboxylase, biotin carboxyl carrier protein: CIMIT_02570.
2. Malonyl-CoA => Malonyl-[acyl-carrier protein]. Malonyl-CoA + Acyl-carrier protein <=> CoA + Malonyl-[acyl-carrier protein] (R01626, EC 2.3.1.-). Catalysed by fatty acid synthase, bacteria type: CIMIT_02655.
3. From the substrate of step 1: Acetyl-CoA => Acetyl-[acyl-carrier protein]. Acetyl-CoA + Acyl-carrier protein <=> CoA + Acetyl-[acyl-carrier protein] (R01624, EC 2.3.1.-). Catalysed by fatty acid synthase, bacteria type: CIMIT_02655.
4. Acetyl-[acyl-carrier protein] + Malonyl-[acyl-carrier protein] => Acetoacetyl-[acp]. Reaction R04355 (CIMIT_02655), as in step 1 of module M00083.

Further reactions
Hexadecanoic acid => Palmitoyl-CoA. ATP + Hexadecanoic acid + CoA <=> AMP + Palmitoyl-CoA + Diphosphate (R01280, EC 6.2.1.3). Catalysed by long-chain-fatty-acid---CoA ligase: CIMIT_01265, CIMIT_09055.
Hexadecanoyl-[acp] + Malonyl-[acyl-carrier protein] => 3-Oxostearoyl-[acp]. Hexadecanoyl-[acp] + Malonyl-[acyl-carrier protein] <=> 3-Oxostearoyl-[acp] + Acyl-carrier protein + CO2 (R07762, EC 2.3.1.-). Catalysed by fatty acid synthase, bacteria type: CIMIT_02655.
3-Oxostearoyl-[acp] <=> (3R)-3-Hydroxyoctadecanoyl-[acyl-carrier protein]. 3-Oxostearoyl-[acp] + NADPH + H+ <=> (3R)-3-Hydroxyoctadecanoyl-[acyl-carrier protein] + NADP+ (R07763, EC 2.3.1.-). Catalysed by fatty acid synthase, bacteria type: CIMIT_02655.
(3R)-3-Hydroxyoctadecanoyl-[acyl-carrier protein] <=> (2E)-Octadecenoyl-[acp]. (3R)-3-Hydroxyoctadecanoyl-[acyl-carrier protein] <=> (2E)-Octadecenoyl-[acp] + H2O (R07764, EC 2.3.1.-). Catalysed by fatty acid synthase, bacteria type: CIMIT_02655.
(2E)-Octadecenoyl-[acp] <=> Octadecanoyl-[acyl-carrier protein]. (2E)-Octadecenoyl-[acp] + NADH + H+ <=> Octadecanoyl-[acyl-carrier protein] + NAD+ (R07765, EC 2.3.1.-). Catalysed by fatty acid synthase, bacteria type: CIMIT_02655.
Hexadecanoyl-[acp] => Palmitoyl-CoA. Hexadecanoyl-[acp] + CoA <=> Palmitoyl-CoA + Acyl-carrier protein (R10700, EC 2.3.1.-). Catalysed by fatty acid synthase, bacteria type: CIMIT_02655.
Long-chain fatty acid => Long-chain acyl-CoA. ATP + Long-chain fatty acid + CoA <=> AMP + Diphosphate + Long-chain acyl-CoA (R00390, EC 6.2.1.3). Catalysed by long-chain-fatty-acid---CoA ligase: CIMIT_01265, CIMIT_09055.
Malonyl-CoA + Acetyl-CoA => Long-chain acyl-CoA. Acetyl-CoA + n Malonyl-CoA + n NADPH + n NADH + 2n H+ <=> Long-chain acyl-CoA + n CoA + n CO2 + n NADP+ + n NAD+ + n H2O (R12328, EC 2.3.1.-). Catalysed by fatty acid synthase, bacteria type: CIMIT_02655.

Modules complete in this genome
beta-Oxidation, acyl-CoA synthesis (M00086)
Fatty acid biosynthesis, elongation (M00083)
